Progesterone-mediated oocyte maturation - Apaloderma vittatum (bar-tailed trogon)
KEGG pathway avit04914
Organism: Apaloderma vittatum (bar-tailed trogon) (Eukaryotes > Animals > Birds > other Telluraves)
The steps and any description are KEGG's general ones. This genome's genes are matched to them by orthology.
Only part of this genome's gene assignments is listed here.
Class: Organismal Systems > Endocrine system

## Interactions and regulation (reference wiring, genes placed by orthology)
* 104268582 [GNAI]/104272228 [GNAI] inhibits ADCY5 group (ADCY5, ADCY8, ADCY9, 104269827 [ADCY7]).
* ADCY5 group is linked to 104272387 [PKA] via 3',5'-Cyclic AMP.
* 104273218 [AURKA] activates CPEB4/CPEB1/104280849 [CPEB] by phosphorylation.
* HSP90AB1/HSP90AA1 activates MOS.
* MOS activates MAP2K1 by phosphorylation.
* MAP2K1 activates MAPK1 by phosphorylation.
* MAPK1 activates RPS6KA1 group (RPS6KA1, RPS6KA3, 104272029 [RPS6KA], 104278110 [RPS6KA]) by phosphorylation.
* RPS6KA1 group activates BUB1 by phosphorylation.
* BUB1 acts indirectly on MAD1L1/MAD2L1/MAD2L2.
* MAD1L1/MAD2L1/MAD2L2 inhibits FZR1.
* FZR1 acts indirectly on ANAPC2 group (ANAPC2, CDC27, ANAPC5, CDC16, ANAPC7, CDC23, ANAPC10, ANAPC13, ANAPC16, 104273248 [APC1]).
* PLK1 activates 104278370 [CDC25A] by phosphorylation.
* 104278370 [CDC25A] activates CDK1 by dephosphorylation.
* INS activates IGF1R.
* IGF1R acts indirectly on PIK3R1 group (PIK3R1, PIK3R3, PIK3CA, PIK3CB, PIK3CD, 104273204 [PIK3R1_2_3]) and KRAS.
* PIK3R1 group is linked to 104279847 [AKT]/104281165 [AKT] via Phosphatidylinositol-3,4,5-trisphosphate/1-Phosphatidyl-1D-myo-inositol 3,4-bisphosphate.
* 104279847 [AKT]/104281165 [AKT] activates PDE3B by phosphorylation.
* KRAS activates BRAF/RAF1.
* IGF1 activates IGF1R.
* 104278166 [CCNB1] binds CDK1.

## Genes
* PIK3CA (104273350): phosphatidylinositol-4,5-bisphosphate 3-kinase catalytic subunit alpha/beta/delta [K00922; EC 2.7.1.153]
* PIK3CB (104276961): phosphatidylinositol-4,5-bisphosphate 3-kinase catalytic subunit alpha/beta/delta [K00922; EC 2.7.1.153]
* PIK3CD (104281480): phosphatidylinositol-4,5-bisphosphate 3-kinase catalytic subunit alpha/beta/delta [K00922; EC 2.7.1.153]
* CDK1 (104280388): cyclin-dependent kinase 1 isoform X1 [K02087; EC 2.7.11.22, 2.7.11.23]
* BUB1 (104267849): checkpoint serine/threonine-protein kinase [K02178; EC 2.7.11.1]
* MAD2L1 (104272975): mitotic spindle assembly checkpoint protein MAD2 [K02537]
* CPEB4 (104269453): cytoplasmic polyadenylation element-binding protein 4 [K02602]
* CPEB1 (104270356): cytoplasmic polyadenylation element-binding protein 1 [K02602]
* 104280849: cytoplasmic polyadenylation element-binding protein 3-like [K02602]
* PIK3R1 (104271453): phosphoinositide-3-kinase regulatory subunit alpha/beta/delta [K02649]
* 104273204: phosphoinositide-3-kinase regulatory subunit alpha/beta/delta [K02649]
* PIK3R3 (104277649): phosphoinositide-3-kinase regulatory subunit alpha/beta/delta [K02649]
* 104273248: anaphase-promoting complex subunit 1 [K03348]
* ANAPC2 (104275691): anaphase-promoting complex subunit 2 [K03349]
* CDC27 (104273919): LOW QUALITY PROTEIN: cell division cycle protein 27 homolog [K03350]
* ANAPC5 (104267240): anaphase-promoting complex subunit 5 [K03352]
* CDC16 (104273194): cell division cycle protein 16 homolog [K03353]
* ANAPC7 (104267742): anaphase-promoting complex subunit 7 [K03354]
* CDC23 (104267822): anaphase-promoting complex subunit 8 [K03355]
* ANAPC10 (104280363): anaphase-promoting complex subunit 10 [K03357]
* FZR1 (104271145): cell division cycle 20-like protein 1, cofactor of APC complex [K03364]
* HSP90AB1 (104272003): heat shock protein HSP 90-beta isoform X1 [K04079]
* HSP90AA1 (104273780): heat shock protein HSP 90-alpha [K04079]
* 104272387: cAMP-dependent protein kinase catalytic subunit beta [K04345; EC 2.7.11.11]
* BRAF (104273141): serine/threonine-protein kinase B-raf isoform X1 [K04365; EC 2.7.11.1]
* RAF1 (104274018): RAF proto-oncogene serine/threonine-protein kinase [K04366; EC 2.7.11.1]
* MOS (104267012): proto-oncogene serine/threonine-protein kinase mos [K04367; EC 2.7.11.1]
* MAP2K1 (104270203): dual specificity mitogen-activated protein kinase kinase 1 [K04368; EC 2.7.12.2]
* MAPK1 (104274457): mitogen-activated protein kinase 1 [K04371; EC 2.7.11.24]
* 104272029: ribosomal protein S6 kinase alpha-2 [K04373; EC 2.7.11.1]
* RPS6KA1 (104275098): ribosomal protein S6 kinase alpha-1 [K04373; EC 2.7.11.1]
* 104278110: ribosomal protein S6 kinase alpha-6 [K04373; EC 2.7.11.1]
* RPS6KA3 (104280064): ribosomal protein S6 kinase alpha-3 isoform X1 [K04373; EC 2.7.11.1]
* MAPK8 (104270528): mitogen-activated protein kinase 8 [K04440; EC 2.7.11.24]
* MAPK9 (104273048): mitogen-activated protein kinase 9 isoform X1 [K04440; EC 2.7.11.24]
* MAPK10 (104276958): mitogen-activated protein kinase 10 isoform X1 [K04440; EC 2.7.11.24]
* 104274453: mitogen-activated protein kinase 12-like [K04441; EC 2.7.11.24]
* MAPK13 (104275886): mitogen-activated protein kinase 13 [K04441; EC 2.7.11.24]
* 104279040: mitogen-activated protein kinase 11-like [K04441; EC 2.7.11.24]
* 104279490: mitogen-activated protein kinase 12-like [K04441; EC 2.7.11.24]
* 104279806: mitogen-activated protein kinase 14 [K04441; EC 2.7.11.24]
* 104279847: RAC-alpha serine/threonine-protein kinase [K04456; EC 2.7.11.1]
* 104281165: RAC-gamma serine/threonine-protein kinase isoform X1 [K04456; EC 2.7.11.1]
* INS (104279700): insulin [K04526]
* 104268582: guanine nucleotide-binding protein G(i) subunit alpha-1 [K04630]
* 104272228: guanine nucleotide-binding protein G(k) subunit alpha-like [K04630]
* IGF1R (104273657): insulin-like growth factor 1 receptor [K05087; EC 2.7.10.1]
* IGF1 (104277162): insulin-like growth factor I [K05459]
* 104278166: G2/mitotic-specific cyclin-B1 [K05868]
* CCNA1 (104269014): cyclin-A [K06627]
* CCNA2 (104269144): cyclin-A [K06627]
* PLK1 (104273846): polo-like kinase 1 [K06631; EC 2.7.11.21]
* 104278370: M-phase inducer phosphatase 1-like [K06645; EC 3.1.3.48]
* MAD1L1 (104271802): mitotic spindle assembly checkpoint protein MAD1 [K06679]
* KRAS (104273514): GTPase KRas isoform X1 [K07827]
* ADCY5 (104270788): adenylate cyclase type 5 [K08045; EC 4.6.1.1]
* 104269827: adenylate cyclase type 7-like [K08047; EC 4.6.1.1]
* ADCY8 (104279107): adenylate cyclase type 8 [K08048; EC 4.6.1.1]
* ADCY9 (104273239): adenylate cyclase type 9 [K08049; EC 4.6.1.1]
* STK10 (104276057): serine/threonine kinase 10 [K08837; EC 2.7.11.1]
* 104273218: LOW QUALITY PROTEIN: aurora kinase A-like [K11481; EC 2.7.11.1]
* ANAPC13 (104278028): anaphase-promoting complex subunit 13 [K12456]
* PDE3B (104274068): cGMP-inhibited 3',5'-cyclic phosphodiesterase B [K13296; EC 3.1.4.17]
* MAD2L2 (104272600): mitotic spindle assembly checkpoint protein MAD2B [K13728]
* CCNB2 (104267721): G2/mitotic-specific cyclin-B2 [K21770]
* CCNB3 (104280672): G2/mitotic-specific cyclin-B3 [K21771]
* ANAPC16 (104273578): anaphase-promoting complex subunit 16 [K25229]
